Organism: Maribacter algicola. Proteins placed by automatic annotation (unreviewed entries).

Sub-pathway: CMP-3-deoxy-D-manno-octulosonate from 3-deoxy-D-manno-octulosonate and CTP
Step 1 of 1: 3-deoxy-manno-octulosonate cytidylyltransferase (EC 2.7.7.38). Genes: kdsB (DZC72_17035, A0A3R8Q122)
  3-deoxy-alpha-D-manno-oct-2-ulosonate + CTP = CMP-3-deoxy-beta-D-manno-octulosonate + diphosphate [RHEA:23448]

Pathway: CMP-3-deoxy-D-manno-octulosonate biosynthesis (nucleotide-sugar biosynthesis) in Maribacter algicola.
